MapMan bin: Cell division > cell cycle organisation > cell cycle control > MuvB/DREAM regulatory complexes > component LIN52-like
Species: Glycine max
Database: MapMan bin assignment (MapMan store resource 533)
Identifier: 13.2.1.9.2
Parent bin: Cell division > cell cycle organisation > cell cycle control > MuvB/DREAM regulatory complexes

Genes assigned to this bin (2):
- LOC100802245 (uncharacterized LOC100802245)
- LOC100803861 (uncharacterized LOC100803861)
